superpathway of rosmarinic acid biosynthesis

Organism: Capsicum annuum
Source: CannuumCyc enzyme list, placed on PMN pathways by enzyme name (computationally predicted pathway/genome database)

Identifier: PWY-5071
Pathway class: Cinnamate Biosynthesis
Sub-pathways: rosmarinic acid biosynthesis II; rosmarinic acid biosynthesis I
Linked pathways: L-tyrosine -> L-tyrosine biosynthesis II
Expected taxonomic range: Tracheophyta
Expected taxonomic range: Tracheophyta
References: PMID 12482446, 12721853, 11943155, 5484678, 15284489, 16133208, 7948897

Summary (from the reference record of this pathway):
General background: This superpathway illustrates the metabolic steps of the rosmarinic acid biosynthesis. Rosmarinic acid (RA) is an ester of caffeic acid and 3,4-dihydrophenyllactic acid and is widely spread in species of the Lamiaceae and Boraginaceae [PMID 12482446] but also occurs in lower plants such as ferns and hornworts [PMID 12721853]. Beside rosmarinic acid its 3'-O-β-glucoside (rosmarinic acid 3'-O-β-glucoside) has been identified in the hornwort Anthoceros agrestis [PMID 16133208] accumulating up to 1% of the cell dry weight. Other rosmarinic acid derivatives of biological importance are lithospermic acid, a conjugate of rosmarinic acid and caffeic acid, and lithospermic acid B a dimer of rosmarinic acid [PMID 12482446]. The biosynthesis of rosmarinic acid has been extensively studied for two reasons. Rosmarinic acid has been shown to be a useful compound with regard to medicine virtue and as food additive. In addition, RA is considered as a preformed, constitutively accumulated compound involved in the defense against microbes. The other reason was the challenge to unravel the interesting biosynthesis consisting of two parallel biosynthetic pathways that have to be regulated in a coordinated manner [PMID 11943155]. About the pathway: RA biosynthesis has been first investigated in Mentha arvense and Mentha piperita [PMID 5484678] confirming the involvement of two parallel pathways for the making of rosmarinic acid. The metabolic origin for the formation of the two crucial compounds coumaroyl-CoA and 4-hydroxyphenyllactate was identified as L-phenylalanine and L-tyrosine, respectively. The most experimental support for the RA biosynthesis has been obtained from species of the Lamiaceae family (Coleus blumei, Anchusa officinalis) elucidating the detailed enzymatic steps resulting in the formation of RA (rosmarinic acid biosynthesis I) [PMID 12482446]. Coumaroyl-CoA is one of the essential components being used for the assembly of rosmarinic acid. It is derived from L-phenylalanine in three well characterized enzymatic steps in plants catalyzed by L-phenylalanine-ammonia-lyase (PAL), cinnamic acid 4-hydroxylase (C4H) and 4-coumaric acid-CoA ligase (4CL) (compare phenylpropanoid biosynthesis, initial reactions). The other metabolic branch contributing to the biosynthesis of RA originates from L-tyrosine resulting in the formation of 4-hydroxyphenyllactate (4HPL). The two moieties of the parallel pathways are connected by rosmarinic acid synthase (RAS) catalyzing a transesterification reaction. The RAS accepted caffeoyl-CoA and 3,4-dihydroxyphenyllactic acid (DHPL) resulting in the formation of rosmarinic acid. It should be noted that only the R(+)-stereoisomer of 3,4-dihydroxyphenyllactic acid is accepted by the RAS. On the other side 4-coumaroyl-CoA and either DHPL or its monohydroxylated isomer, 4-hydroxyphenyllactic acid (pHPL) was converted to their corresponding coumaroyl-hydroxyphenyllactates. The enzymatic capability of RAS and the precedent enzyme hydroxypuruvate reductase [PMID 15284489] to accept different substrates (mono- or dihydroxylated forms of phenyllactates/phenylacetates) prompted the proposition for a potential second biosynthetic route for RA (rosmarinic acid biosynthesis II). The enzyme catalyzing the entry step into this potential pathway is tyrosine hydroxylase (EC 1.14.16.2) and has been purified from Portulaca grandiflora. The formation of L-3,4-dihydroxyphenylalanine (DOPA) can also be accomplished by the action of polyphenol oxidases (EC 1.10.3.1) (e.g. [PMID 7948897]). It is not known precisely at what stage or order in the rosmarinic acid biosynthesis the two hydroxygroups in the 3- and 3'-position of the phenolic rings of 4-coumaroyl-4'-hydroxyphenyllactate are introduced. These two last steps are catalyzed by two separate cytochrome P450 dependent monooxygenases introducing hydroxyl groups to the 3- and 3'-position of 4-coumaroyl-4'-hydroxyphenyllactate [PMID 11943155]. Whereas the 3-hydroxylation of this hydroxycinnamic acid ester has been established the 3'-hydroxylation has yet to be fully characterized.

Steps:
[rosmarinic acid biosynthesis II]
1. 5,6,7,8-tetrahydrobiopterin + L-tyrosine + dioxygen => L-dopa + 4a-hydroxy-L-erythro-5,6,7,8-tetrahydrobiopterin (EC 1.14.16.2; TYROSINE-3-MONOOXYGENASE-RXN)
   no enzyme is linked to this step in the database
2. L-dopa + 2-oxoglutarate <=> 3-(3,4-dihydroxyphenyl)pyruvate + L-glutamate (EC 2.6.1.49; 2.6.1.49-RXN)
   no enzyme is linked to this step in the database
3. 3-(3,4-dihydroxyphenyl)pyruvate + NAD(P)H + H+ => (R)-3-(3,4-dihydroxyphenyl)lactate + NAD(P)+ (EC 1.1.1.237; RXN-7632)
   enzyme: hydroxyphenyllactate dehydrogenase, encoded by CA03g34800, CA03g34810, CA03g34820
4. (R)-3-(3,4-dihydroxyphenyl)lactate + (E)-caffeoyl-CoA => rosmarinate + coenzyme A (EC 2.3.1.140; RXN-7633)
   no enzyme is linked to this step in the database
[rosmarinic acid biosynthesis I]
5. L-phenylalanine => trans-cinnamate + ammonium (EC 4.3.1.25, 4.3.1.24; PHENYLALANINE-AMMONIA-LYASE-RXN)
   enzyme: phenylalanine ammonia-lyase, encoded by CA10g12380, CA12g15510, CA05g20790, CA00g95510, CA09g02410, CA09g02420, CA09g02430
6. H+ + trans-cinnamate + dioxygen + NADPH => H2O + NADP+ + 4-coumarate (EC 1.14.13.11; TRANS-CINNAMATE-4-MONOOXYGENASE-RXN)
   enzyme: cinnamate 4-hydroxylase, encoded by CA06g25930, CA06g25940, CA05g10870
7. 4-coumarate + coenzyme A + ATP => (E)-4-coumaroyl-CoA + AMP + diphosphate (EC 6.2.1.12; 4-COUMARATE--COA-LIGASE-RXN)
   enzyme: 4-coumarate--CoA ligase, encoded by CA10g04060, CA03g30500, CA06g17350, CA00g69600, CA02g20370, CA02g20380, CA03g21580, CA04g04110
8. (R+)-3-(4-hydroxyphenyl)lactate + (E)-4-coumaroyl-CoA => 4-coumaroyl-4'-hydroxyphenyllactate + coenzyme A (EC 2.3.1.-; RXN-7626)
   no enzyme is linked to this step in the database
9. 4-coumaroyl-4'-hydroxyphenyllactate + a reduced [NADPH-hemoprotein reductase] + dioxygen => 4-coumaroyl-3',4'-dihydroxyphenyllactate + an oxidized [NADPH-hemoprotein reductase] + H2O (EC 1.14.14.-; RXN-7630)
   no enzyme is linked to this step in the database
10. 4-coumaroyl-3',4'-dihydroxyphenyllactate + a reduced [NADPH-hemoprotein reductase] + dioxygen => rosmarinate + an oxidized [NADPH-hemoprotein reductase] + H2O (EC 1.14.14.-; RXN-7631)
   no enzyme is linked to this step in the database
11. 4-coumaroyl-4'-hydroxyphenyllactate + a reduced [NADPH-hemoprotein reductase] + dioxygen => caffeoyl-4'-hydroxyphenyllactate + an oxidized [NADPH-hemoprotein reductase] + H2O (EC 1.14.14.-; RXN-7628)
   no enzyme is linked to this step in the database
   follows step 8
12. caffeoyl-4'-hydroxyphenyllactate + a reduced [NADPH-hemoprotein reductase] + dioxygen => rosmarinate + an oxidized [NADPH-hemoprotein reductase] + H2O (EC 1.14.14.-; RXN-7629)
   no enzyme is linked to this step in the database
13. L-tyrosine + 2-oxoglutarate <=> 3-(4-hydroxyphenyl)pyruvate + L-glutamate (EC 2.6.1.1, 2.6.1.57, 2.6.1.5, 2.6.1.27; TYROSINE-AMINOTRANSFERASE-RXN)
   enzyme: tyrosine aminotransferase, encoded by CA10g01500, CA10g02940, CA12g15660, CA12g18900, CA04g23750, CA00g64440, CA01g30770, CA00g92630, CA03g34590, CA06g10440, CA07g14230, CA07g14240, CA07g14280, CA07g14290
14. 3-(4-hydroxyphenyl)pyruvate + NAD(P)H + H+ => (R+)-3-(4-hydroxyphenyl)lactate + NAD(P)+ (EC 1.1.1.237; 1.1.1.222-RXN)
   enzyme: (R+)-3-(4-hydroxyphenyl)lactate:NADP+ oxidoreductase, encoded by CA03g34800, CA03g34810, CA03g34820

Genes (35): CA03g34800, CA03g34810, CA03g34820, CA10g12380, CA12g15510, CA05g20790, CA00g95510, CA09g02410, CA09g02420, CA09g02430, CA06g25930, CA06g25940, CA05g10870, CA10g04060, CA03g30500, CA06g17350, CA00g69600, CA02g20370, CA02g20380, CA03g21580, CA04g04110, CA10g01500, CA10g02940, CA12g15660, CA12g18900, CA04g23750, CA00g64440, CA01g30770, CA00g92630, CA03g34590, CA06g10440, CA07g14230, CA07g14240, CA07g14280, CA07g14290
